AGORA2 Weissella ceti NC36: Peptide metabolism
Organism: Weissella ceti NC36
18 reactions and 2 genes.

- L-alanyl-L-aspartate + H2O <=> L-alanine + L-aspartate in the cytosol. Hydrolysis of L-alanyl-L-aspartate (EC 3.4.11.23), encoded by WCNC_RS04835 or WCNC_RS02555.
- L-alanyl-L-glutamine + H2O <=> L-alanine + L-glutamine in the cytosol. Hydrolysis of L-alanyl-L-glutamine (EC 3.4.11.23), encoded by WCNC_RS04835 or WCNC_RS02555.
- L-alanyl-L-glutamate + H2O <=> L-alanine + L-glutamate in the cytosol. Hydrolysis of L-alanyl-L-glutamate (EC 3.4.11.23), encoded by WCNC_RS04835 or WCNC_RS02555.
- L-alanylglycine + H2O <=> L-alanine + Glycine in the cytosol. Hydrolysis of L-alanylglycine (EC 3.4.11.23), encoded by WCNC_RS04835 or WCNC_RS02555.
- L-alanyl-L-histidine + H2O <=> L-alanine + L-histidine in the cytosol. Hydrolysis of L-alanyl-L-histidine (EC 3.4.11.23), encoded by WCNC_RS04835 or WCNC_RS02555.
- L-alanyl-L-leucine + H2O <=> L-alanine + L-leucine in the cytosol. Hydrolysis of L-alanyl-L-leucine (EC 3.4.11.23), encoded by WCNC_RS04835 or WCNC_RS02555.
- L-alanyl-L-threonine + H2O <=> L-alanine + L-threonine in the cytosol. Hydrolysis of L-alanyl-L-threonine (EC 3.4.11.23), encoded by WCNC_RS04835 or WCNC_RS02555.
- H2O + L-methionyl-L-alanine <=> L-alanine + L-methionine in the cytosol. Hydrolysis of L-methionyl-L-alanine (EC 3.4.11.23), encoded by WCNC_RS04835 or WCNC_RS02555.
- Glycyl-L-methionine + H2O <=> Glycine + L-methionine in the cytosol. Hydrolysis of Glycyl-L-methionine (EC 3.4.11.23), encoded by WCNC_RS04835 or WCNC_RS02555.
- Glycyl-L-asparagine + H2O <=> L-asparagine + Glycine in the cytosol. Hydrolysis of Glycyl-L-asparagine (EC 3.4.11.23), encoded by WCNC_RS04835 or WCNC_RS02555.
- Glycyl-L-aspartate + H2O <=> L-aspartate + Glycine in the cytosol. Hydrolysis of Glycyl-L-aspartate (EC 3.4.11.23), encoded by WCNC_RS04835 or WCNC_RS02555.
- Glycyl-L-glutamine + H2O <=> L-glutamine + Glycine in the cytosol. Hydrolysis of Glycyl-L-glutamine (EC 3.4.11.23), encoded by WCNC_RS04835 or WCNC_RS02555.
- Glycyl-L-glutamate + H2O <=> L-glutamate + Glycine in the cytosol. Hydrolysis of Glycyl-L-glutamate (EC 3.4.11.23), encoded by WCNC_RS04835 or WCNC_RS02555.
- Glycylleucine + H2O <=> Glycine + L-leucine in the cytosol. Hydrolysis of Glycylleucine (EC 3.4.11.2), encoded by WCNC_RS04835 or WCNC_RS02555.
- Glycylphenylalanine + H2O <=> Glycine + L-phenylalanine in the cytosol. Hydrolysis of Glycylphenylalanine (EC 3.4.11.2), encoded by WCNC_RS04835 or WCNC_RS02555.
- Glycylproline + H2O <=> Glycine + L-proline in the cytosol. Hydrolysis of Prolylglycine (EC 3.4.13.18), encoded by WCNC_RS04835 or WCNC_RS02555.
- Glycyl-L-tyrosine + H2O <=> Glycine + L-tyrosine in the cytosol. Hydrolysis of Glycyl-L-tyrosine (EC 3.4.11.23), encoded by WCNC_RS04835 or WCNC_RS02555.
- Gly-Cys + H2O => L-cysteine + Glycine in the cytosol. Gly-Cys aminopeptidase, encoded by WCNC_RS04835 or WCNC_RS02555.